A KEGG organism pathway
Organism: Candidatus Methanoliparum sp. LAM-1 (Prokaryotes > Archaea > Methanobacteriota > Methanoliparum)
The steps and any description are KEGG's general ones. This genome's genes are matched to them by orthology.

[Reaction sequence 1]
1. L-Glutamine => Carbamoyl phosphate. 2 ATP + L-Glutamine + HCO3- + H2O <=> 2 ADP + Orthophosphate + L-Glutamate + Carbamoyl phosphate (R00575, EC 6.3.5.5). Catalysed by carbamoyl-phosphate synthase large subunit: MTLP_03160; carbamoyl-phosphate synthase small subunit: MTLP_03170.
2. Carbamoyl phosphate => N-Carbamoyl-L-aspartate. Carbamoyl phosphate + L-Aspartate <=> Orthophosphate + N-Carbamoyl-L-aspartate (R01397, EC 2.1.3.2). Catalysed by aspartate carbamoyltransferase catalytic subunit: pyrB (MTLP_09500); aspartate carbamoyltransferase regulatory subunit: MTLP_09510.
3. N-Carbamoyl-L-aspartate <=> (S)-Dihydroorotate. (S)-Dihydroorotate + H2O <=> N-Carbamoyl-L-aspartate (R01993, EC 3.5.2.3). Catalysed by dihydroorotase: MTLP_09810.
4. (S)-Dihydroorotate <=> Orotate. (S)-Dihydroorotate + NAD+ <=> Orotate + H+ + NADH (R01869, EC 1.3.1.14). Catalysed by dihydroorotate dehydrogenase electron transfer subunit: MTLP_02490; dihydroorotate dehydrogenase (NAD+) catalytic subunit: MTLP_02480.
5. Orotate + 5-Phospho-alpha-D-ribose 1-diphosphate <=> Orotidine 5'-phosphate. Orotidine 5'-phosphate + Diphosphate <=> Orotate + 5-Phospho-alpha-D-ribose 1-diphosphate (R01870, EC 2.4.2.10). Catalysed by orotate phosphoribosyltransferase: MTLP_06900.
6. Orotidine 5'-phosphate => UMP. Orotidine 5'-phosphate <=> UMP + CO2 (R00965, EC 4.1.1.23). Catalysed by orotidine-5'-phosphate decarboxylase: pyrF (MTLP_11140).

[Reaction sequence 2]
1. UMP <=> UDP. ATP + UMP <=> ADP + UDP (R00158, EC 2.7.4.22). Catalysed by uridylate kinase: MTLP_05890.
2. UDP <=> UTP. ATP + UDP <=> ADP + UTP (R00156, EC 2.7.4.6). Catalysed by nucleoside-diphosphate kinase: MTLP_05460.
3. UTP => CTP. ATP + UTP + Ammonia <=> ADP + Orthophosphate + CTP (R00571, EC 6.3.4.2). Catalysed by CTP synthase: pyrG (MTLP_03350). Alternatively: ATP + UTP + L-Glutamine + H2O <=> ADP + Orthophosphate + CTP + L-Glutamate (R00573, EC 6.3.4.2). Catalysed by CTP synthase: pyrG.
4. CTP <=> CDP. ATP + CDP <=> ADP + CTP (R00570, EC 2.7.4.6). Catalysed by nucleoside-diphosphate kinase: MTLP_05460.

[Reaction sequence 3 (genes listed for only part of it)]
1. UDP => dUDP. Reaction R02018. No gene is listed for this step.
2. dUDP <=> dUTP. ATP + dUDP <=> ADP + dUTP (R02331, EC 2.7.4.6). Catalysed by nucleoside-diphosphate kinase: MTLP_05460.
3. dUTP => dUMP. Reaction R02100. No gene is listed for this step.
4. dUMP => dTMP. dUMP + 5,10-Methylenetetrahydrofolate <=> Dihydrofolate + dTMP (R02101, EC 2.1.1.45). Catalysed by thymidylate synthase: MTLP_03490.
5. dTMP => dTDP. ATP + dTMP <=> ADP + dTDP (R02094, EC 2.7.4.9). Catalysed by dTMP kinase: MTLP_10340, MTLP_10350, MTLP_01500.
6. dTDP <=> dTTP. ATP + dTDP <=> ADP + dTTP (R02093, EC 2.7.4.6). Catalysed by nucleoside-diphosphate kinase: MTLP_05460.

[Further reactions]
dUMP => dUDP. ATP + dUMP <=> ADP + dUDP (R02098, EC 2.7.4.9). Catalysed by dTMP kinase: MTLP_10340, MTLP_10350, MTLP_01500.
UTP => dUTP. UTP + Formate <=> dUTP + CO2 + H2O (R11635, EC 1.1.98.6). Catalysed by ribonucleoside-triphosphate reductase (formate): nrdD (MTLP_09370).
CMP <=> CDP. ATP + CMP <=> ADP + CDP (R00512, EC 2.7.4.25). Catalysed by CMP/dCMP kinase: MTLP_00830.
dCDP <=> dCTP. ATP + dCDP <=> ADP + dCTP (R02326, EC 2.7.4.6). Catalysed by nucleoside-diphosphate kinase: MTLP_05460.
dCMP => dUMP. dCMP + H2O <=> dUMP + Ammonia (R01663, EC 3.5.4.12). Catalysed by dCMP deaminase: MTLP_13080.
dCMP <=> dCDP. ATP + dCMP <=> ADP + dCDP (R01665, EC 2.7.4.25). Catalysed by CMP/dCMP kinase: MTLP_00830.
2'-Deoxy-5-hydroxymethylcytidine-5'-diphosphate => 2'-Deoxy-5-hydroxymethylcytidine-5'-triphosphate. 2'-Deoxy-5-hydroxymethylcytidine-5'-diphosphate + ATP <=> 2'-Deoxy-5-hydroxymethylcytidine-5'-triphosphate + ADP (R00139, EC 2.7.4.6). Catalysed by nucleoside-diphosphate kinase: MTLP_05460.
CTP => dCTP. CTP + Formate <=> dCTP + CO2 + H2O (R11636, EC 1.1.98.6). Catalysed by ribonucleoside-triphosphate reductase (formate): nrdD.

Name of this pathway: Pyrimidine metabolism - Candidatus Methanoliparum sp. LAM-1
KEGG pathway melu00240
Class: Metabolism > Nucleotide metabolism

[Modules complete in this genome]
De novo pyrimidine biosynthesis, glutamine (+ PRPP) => UMP (M00051)
Pyrimidine ribonucleotide biosynthesis, UMP => UDP/UTP,CDP/CTP (M00052)
